# Bacterial chemotaxis - Bacillus mojavensis
KEGG pathway bmoj02030
Organism: Bacillus mojavensis (Prokaryotes > Bacteria > Bacilli > Bacillus)
Derived from the reference map by orthology, which does not show that the pathway is active here.
Class: Cellular Processes > Cell motility

## Interactions and regulation (reference wiring, genes placed by orthology)
- cheA activates cheY/yneI, cheB and cheV by phosphorylation.
- cheB activates and inhibits tlpC group (tlpC, mcpC, tlpB, mcpA, tlpA, mcpB) by demethylation.
- tlpC group activates the complex of cheW + cheA.
- cheY/yneI acts indirectly on the complex of fliY + fliM + fliG.
- cheY/yneI dissociates from cheC.
- cheC binds cheD.
- cheD activates tlpC group.
- The complex of fliY + fliM + fliG acts indirectly on the complex of motA/motP + motB/motS.
- cheR activates and inhibits tlpC group by methylation.
- fliY inhibits cheY/yneI by dephosphorylation.
- D-Ribose activates rbsB.

## Genes
- tlpC (HC660_03840): Methyl-accepting chemotaxis protein TlpC [K03406]
- mcpC (HC660_14610): Methyl-accepting chemotaxis protein McpC [K03406]
- tlpB (HC660_30040): Methyl-accepting chemotaxis protein TlpB [K03406]
- mcpA (HC660_30050): Methyl-accepting chemotaxis protein McpA [K03406]
- tlpA (HC660_30060): Methyl-accepting chemotaxis protein TlpA [K03406]
- mcpB (HC660_30070): Methyl-accepting chemotaxis protein McpB [K03406]
- rbsB (HC660_34890): Ribose ABC transporter (ribose-binding lipoprotein) [K10439]
- cheA (HC660_17080): Signal transduction histidine kinase CheA [K03407; EC 2.7.13.3]
- cheW (HC660_17090): Positive regulator of CheA protein activity (CheW) [K03408]
- cheY (HC660_16980): Chemotaxis regulator - transmits chemoreceptor signals to flagelllar motor components CheY [K03413]
- yneI (HC660_18470): Putative response regulator (CheY like) [K03413]
- cheC (HC660_17100): Chemotaxis protein CheC --inhibitor of MCP methylation [K03410]
- cheB (HC660_17070): Chemotaxis response regulator protein-glutamate methylesterase CheB [K03412; EC 3.1.1.61, 3.5.1.44]
- cheV (HC660_14680): Chemotaxis protein CheV [K03415]
- cheD (HC660_17110): Chemotaxis protein CheD [K03411; EC 3.5.1.44]
- cheR (HC660_21520): Chemotaxis protein methyltransferase CheR [K00575; EC 2.1.1.80]
- fliG (HC660_16860): Flagellar motor switch protein FliG [K02410]
- fliM (HC660_16960): Flagellar motor switch protein FliM [K02416]
- fliY (HC660_16970): Flagellar motor switch protein FliN [K02417]
- motA (HC660_14380): Flagellar motor rotation protein MotA [K02556]
- motP (HC660_28400): Flagellar motor rotation protein MotA [K02556]
- motB (HC660_14370): Flagellar motor rotation protein MotB [K02557]
- motS (HC660_28390): Flagellar motor rotation protein MotB [K02557]
